Valine, leucine and isoleucine degradation in Rhodobacter sphaeroides 2 4 1 2 4 1 ATCC BAA 808
Subsystem of EMBL GEMs Rhodobacter sphaeroides 2 4 1 2 4 1 ATCC BAA 808, a genome-scale metabolic model of Rhodobacter sphaeroides 2 4 1 2 4 1 ATCC BAA 808. It holds 4 reactions and 2 genes.
The model file names no subsystems; reactions are grouped by the subsystem or pathway that their identifiers have in BiGG, VMH, KEGG or MetaCyc, so a group may be only a fragment of its pathway.

1. 2 Methylprop 2 enoyl CoA  2 Methylbut 2 enoyl CoA (ECOAH9ir), EC 4.2.1.17
   H2O + Trans-2-Methylbut-2-enoyl-CoA ⇌ (S)-3-Hydroxy-2-methylbutyryl-CoA  (cytosol)
   Genes: YP_353996.1

2. 3 hydroxyacyl CoA dehydrogenase  2 Methylacetoacetyl CoA (HACD9), EC 1.1.1.35
   Nicotinamide adenine dinucleotide + (S)-3-Hydroxy-2-methylbutyryl-CoA ⇌ H+ + Nicotinamide adenine dinucleotide - reduced + 2-Methyl-3-acetoacetyl-CoA  (cytosol)

3. 2-Methylacetyl-CoA thiolase (MACCOAT), EC 2.3.1.9
   Coenzyme A + 2-Methyl-3-acetoacetyl-CoA → Acetyl-CoA + Propanoyl-CoA  (cytosol)
   Genes: YP_353824.2

4. 2-oxoisovalerate dehydrogenase (acylating; 3-methyl-2-oxopentanoate) (OIVD3), EC 1.2.1.25
   (S)-3-Methyl-2-oxopentanoate + Coenzyme A + Nicotinamide adenine dinucleotide → CO2 + Nicotinamide adenine dinucleotide - reduced + 2-Methylbutanoyl-CoA  (cytosol)